A KEGG organism pathway
Organism: Ligilactobacillus animalis (Prokaryotes > Bacteria > Bacilli > Ligilactobacillus)
The steps and any description are KEGG's general ones. This genome's genes are matched to them by orthology.
Only part of this genome's gene assignments is listed here.

Reactions
2-Phospho-D-glycerate <=> Phosphoenolpyruvate. 2-Phospho-D-glycerate <=> Phosphoenolpyruvate + H2O (R00658, EC 4.2.1.11). Catalysed by enolase 1/2/3: FAX13_06780.
Acetate <=> Acetyl phosphate. ATP + Acetate <=> ADP + Acetyl phosphate (R00315, EC 2.7.2.1). Catalysed by acetate kinase: FAX13_08980.
Acetyl phosphate <=> Acetyl-CoA. Acetyl-CoA + Orthophosphate <=> CoA + Acetyl phosphate (R00230, EC 2.3.1.8). Catalysed by phosphate acetyltransferase: pta (FAX13_02575).
D-Fructose 6-phosphate => D-Fructose 1,6-bisphosphate. ATP + D-Fructose 6-phosphate <=> ADP + D-Fructose 1,6-bisphosphate (R00756, EC 2.7.1.11). Catalysed by 6-phosphofructokinase 1: pfkA (FAX13_05440).
3-Phosphonooxypyruvate => O-Phospho-L-serine. O-Phospho-L-serine + 2-Oxoglutarate <=> 3-Phosphonooxypyruvate + L-Glutamate (R04173, EC 2.6.1.52). Catalysed by phosphoserine aminotransferase: serC (FAX13_09975).
2-Phospho-D-glycerate <=> 3-Phospho-D-glycerate (R01518, EC 5.4.2.11). Catalysed by 2,3-bisphosphoglycerate-dependent phosphoglycerate mutase: FAX13_08930.

This pathway is Methane metabolism - Ligilactobacillus animalis.
KEGG pathway lani00680
Class: Metabolism > Energy metabolism
